Nucleotide Salvage Pathway in Synechococcus elongatus PCC 6301
Subsystem of EMBL GEMs Synechococcus elongatus PCC 6301, a genome-scale metabolic model of Synechococcus elongatus PCC 6301. It holds 65 reactions and 44 genes.
The model file names no subsystems; reactions are grouped by the subsystem or pathway that their identifiers have in BiGG, VMH, KEGG or MetaCyc, so a group may be only a fragment of its pathway.

reaction | equation | compartment | EC | gene rule | PMID
ADK1: Adenylate kinase | AMP + ATP ⇌ 2 ADP | cytosol | 2.7.4.3 | PCC6301pg_RS11440 [WP_011244194_1] | -
ADNCYC: Adenylate cyclase | ATP → CAMP + Diphosphate | cytosol | 4.6.1.1 | PCC6301pg_RS03620 [WP_011243144_1] or PCC6301pg_RS03440 [WP_011243177_1] or WP_011244212.1 | -
PDE1: 3',5'-cyclic-nucleotide phosphodiesterase | CAMP + H2O → AMP + H+ | cytosol | 3.1.4.53 | WP_011243249.1 | -
ADPRDP: ADPribose diphosphatase | ADPribose + H2O → AMP + 2 H+ + Alpha-D-Ribose 5-phosphate | cytosol | 3.6.1.13 | PCC6301pg_RS11745 [WP_011244138_1] or PCC6301pg_RS09350 [WP_011244596_1] | -
ADPT: Adenine phosphoribosyltransferase | Adenine + 5-Phospho-alpha-D-ribose 1-diphosphate → AMP + Diphosphate | cytosol | 2.4.2.8 | WP_011243960.1 | -
CSND: Cytosine deaminase | Cytosine + H+ + H2O → Ammonium + Uracil | cytosol | 3.5.4.1 | WP_011243266.1 or WP_011244548.1 | -
UPPRT: Uracil phosphoribosyltransferase | 5-Phospho-alpha-D-ribose 1-diphosphate + Uracil → Diphosphate + UMP | cytosol | 2.4.2.9 | pyrR [WP_011242548_1] or upp [WP_011244686_1] | -
UMPK: UMP kinase | ATP + UMP ⇌ ADP + UDP | cytosol | 2.7.4.4 | PCC6301pg_RS06005 [WP_011242711_1] or WP_071818109.1 | -
CYTK1: Cytidylate kinase (CMP) | ATP + CMP ⇌ ADP + CDP | cytosol | 2.7.4.25 | PCC6301pg_RS06005 [WP_011242711_1] or WP_071818109.1 | -
NDPK3: Nucleoside-diphosphate kinase (ATP:CDP) | ATP + CDP ⇌ ADP + CTP | cytosol | 2.7.4.6 | ndk [WP_011243919_1] | -
NTP5: Nucleoside-triphosphatase (CTP) | CTP + H2O → CDP + H+ + Phosphate | cytosol | 3.6.1.5 | WP_011244327.1 | -
PYK4: Pyruvate kinase(4) | CDP + H+ + Phosphoenolpyruvate → CTP + Pyruvate | cytosol | 2.7.1.40 | pyk [WP_011243718_1] | -
NTPP4: Nucleoside triphosphate pyrophosphorylase (ctp) | CTP + H2O → CMP + H+ + Diphosphate | cytosol | 3.6.1.8 | WP_011244789.1 | -
RNDR3: Ribonucleoside-diphosphate reductase (CDP) | CDP + Reduced thioredoxin → DCDP + H2O + Oxidized thioredoxin | cytosol | 1.17.4.1 | PCC6301pg_RS10215 [WP_011244428_1] or trxA [WP_011378192_1] | -
CYTK2: Cytidylate kinase (dCMP) | ATP + DCMP ⇌ ADP + DCDP | cytosol | 2.7.4.25 | WP_071818109.1 | -
NDPK7: Nucleoside-diphosphate kinase (ATP:dCDP) | ATP + DCDP ⇌ ADP + DCTP | cytosol | 2.7.4.6 | ndk [WP_011243919_1] | -
DCTPD: DCTP deaminase | DCTP + H+ + H2O → DUTP + Ammonium | cytosol | 3.5.4.13 | PCC6301pg_RS03735 [WP_011243125_1] or dcd [WP_011244505_1] | -
NDPK6: Nucleoside-diphosphate kinase (ATP:dUDP) | ATP + DUDP ⇌ ADP + DUTP | cytosol | 2.7.4.6 | ndk [WP_011243919_1] | -
DADK: Deoxyadenylate kinase | ATP + DAMP ⇌ ADP + DADP | cytosol | 2.7.4.3 | PCC6301pg_RS11440 [WP_011244194_1] or PCC6301pg_RS04145 [WP_011377730_1] | -
NDPK8: Nucleoside-diphosphate kinase (ATP:dADP) | ATP + DADP ⇌ ADP + DATP | cytosol | 2.7.4.6 | ndk [WP_011243919_1] | -
DGUNC: Diguanylate cyclase | 2 GTP → 2 Diphosphate + Cyclic diguanosine monophosphate | cytosol | - | WP_011242487.1 or PCC6301pg_RS07040 [WP_011242514_1] or WP_011243898.1 or nblR [WP_011244106_1] or WP_011244215.1 or WP_011244307.1 or WP_011378510.1 or WP_041677117.1 or WP_070105209.1 | -
GTPH1: GTP diphosphohydrolase | GTP + 2 H2O → GMP + 2 H+ + 2 Phosphate | cytosol | 3.6.1.5 | WP_011243021.1 | -
GK1: Guanylate kinase (GMP:ATP) | ATP + GMP ⇌ ADP + GDP | cytosol | 2.7.4.8 | WP_011242672.1 | -
NTD9: 5'-nucleotidase (GMP) | GMP + H2O → Guanosine + Phosphate | cytosol | 3.1.3.5 | PCC6301pg_RS07230 [WP_011242477_1] | -
PUNP3: Purine-nucleoside phosphorylase (Guanosine) | Guanosine + Phosphate ⇌ Guanine + Alpha-D-Ribose 1-phosphate | cytosol | 2.4.2.15 | - | -
GUAD: Guanine deaminase | Guanine + H+ + H2O → Ammonium + Xanthine | cytosol | 3.5.4.3 | WP_011243695.1 | -
PUNP7: Purine-nucleoside phosphorylase (Xanthosine) | Phosphate + Xanthosine ⇌ Alpha-D-Ribose 1-phosphate + Xanthine | cytosol | 2.4.2.1 | - | -
XPPT: Xanthine phosphoribosyltransferase | 5-Phospho-alpha-D-ribose 1-diphosphate + Xanthine → Diphosphate + Xanthosine 5'-phosphate | cytosol | 2.4.2.8 | PCC6301pg_RS08970 [WP_011244670_1] | -
NTD10: 5'-nucleotidase (XMP) | H2O + Xanthosine 5'-phosphate → Phosphate + Xanthosine | cytosol | 3.1.3.5 | PCC6301pg_RS07230 [WP_011242477_1] | -
GUAPRT: Guanine phosphoribosyltransferase | Guanine + 5-Phospho-alpha-D-ribose 1-diphosphate → GMP + Diphosphate | cytosol | 2.4.2.8 | PCC6301pg_RS08970 [WP_011244670_1] | -
PUNP4: Purine-nucleoside phosphorylase (Deoxyguanosine) | Deoxyguanosine + Phosphate ⇌ 2-Deoxy-D-ribose 1-phosphate + Guanine | cytosol | 2.4.2.4 | - | -
PUNP6: Purine-nucleoside phosphorylase (Deoxyinosine) | Deoxyinosine + Phosphate ⇌ 2-Deoxy-D-ribose 1-phosphate + Hypoxanthine | cytosol | 2.4.2.4 | - | -
HXPRT: Hypoxanthine phosphoribosyltransferase (Hypoxanthine) | Hypoxanthine + 5-Phospho-alpha-D-ribose 1-diphosphate → IMP + Diphosphate | cytosol | 2.4.2.8 | PCC6301pg_RS08970 [WP_011244670_1] | -
GUACYC: Guanylate cyclase | GTP → 3',5'-Cyclic GMP + Diphosphate | cytosol | 4.6.1.2 | PCC6301pg_RS03440 [WP_011243177_1] | -
PDE4: 3',5'-cyclic-nucleotide phosphodiesterase | 3',5'-Cyclic GMP + H2O → GMP + H+ | cytosol | 3.1.4.35 | WP_011243249.1 | -
LDGUNPD: Linear diguanylate phosphodiesterase | H2O + 5-Phosphoguanylyl(3->5)guanosine → 2 GMP + H+ | cytosol | - | - | -
NDPK1: Nucleoside-diphosphate kinase (ATP:GDP) | ATP + GDP ⇌ ADP + GTP | cytosol | 2.7.4.6 | ndk [WP_011243919_1] | -
NDPK2: Nucleoside-diphosphate kinase (ATP:UDP) | ATP + UDP ⇌ ADP + UTP | cytosol | 2.7.4.6 | ndk [WP_011243919_1] | -
NTPP8: Nucleoside triphosphate pyrophosphorylase (utp) | H2O + UTP → H+ + Diphosphate + UMP | cytosol | 3.6.1.8 | WP_011244789.1 | -
NNATr: Nicotinate-nucleotide adenylyltransferase | ATP + H+ + Nicotinate D-ribonucleotide ⇌ Deamino-NAD+ + Diphosphate | cytosol | 2.7.7.18 | WP_011243618.1 or PCC6301pg_RS00540 [WP_011243710_1] | -
NTD3: 5'-nucleotidase (dCMP) | DCMP + H2O → Deoxycytidine + Phosphate | cytosol | 3.1.3.89 | PCC6301pg_RS07230 [WP_011242477_1] | -
NTD4: 5'-nucleotidase (CMP) | CMP + H2O → Cytidine + Phosphate | cytosol | 3.1.3.91 | PCC6301pg_RS07230 [WP_011242477_1] or surE [WP_011244340_1] | -
NTD6: 5'-nucleotidase (dAMP) | DAMP + H2O → Deoxyadenosine + Phosphate | cytosol | 3.1.3.89 | PCC6301pg_RS07230 [WP_011242477_1] | -
DADA: Deoxyadenosine deaminase | Deoxyadenosine + H+ + H2O → Deoxyinosine + Ammonium | cytosol | 3.5.4.4 | PCC6301pg_RS12460 [WP_011244005_1] | -
NTD7: 5'-nucleotidase (AMP) | AMP + H2O → Adenosine + Phosphate | cytosol | 3.1.3.5 | PCC6301pg_RS07230 [WP_011242477_1] or surE [WP_011244340_1] | -
ADA: Adenosine deaminase | Adenosine + H+ + H2O → Inosine + Ammonium | cytosol | 3.5.4.4 | PCC6301pg_RS12460 [WP_011244005_1] | -
INSK: Insosine kinase | ATP + Inosine → ADP + H+ + IMP | cytosol | 2.7.1.73 | - | -
NTP10: Nucleoside-triphosphatase (ITP) | H2O + ITP → H+ + IDP + Phosphate | cytosol | 3.6.1.5 | WP_011244327.1 | -
NTP3: Nucleoside-triphosphatase (GTP) | GTP + H2O → GDP + H+ + Phosphate | cytosol | 3.6.5.6 | WP_011244327.1 | -
NTPP2: Nucleoside triphosphate pyrophosphorylase (gtp) | GTP + H2O → GMP + H+ + Diphosphate | cytosol | 3.6.1.8 | mutY [WP_011243168_1] or WP_011244789.1 | -
PYK2: Pyruvate kinase(2) | H+ + Phosphoenolpyruvate + UDP → Pyruvate + UTP | cytosol | 2.7.1.40 | pyk [WP_011243718_1] | -
PYK3: Pyruvate kinase(3) | GDP + H+ + Phosphoenolpyruvate → GTP + Pyruvate | cytosol | 2.7.1.40 | pyk [WP_011243718_1] | -
RNDR1: Ribonucleoside-diphosphate reductase (ADP) | ADP + Reduced thioredoxin → DADP + H2O + Oxidized thioredoxin | cytosol | 1.17.4.1 | PCC6301pg_RS10215 [WP_011244428_1] or trxA [WP_011378192_1] | -
RNDR2: Ribonucleoside-diphosphate reductase (GDP) | GDP + Reduced thioredoxin → DGDP + H2O + Oxidized thioredoxin | cytosol | 1.17.4.1 | PCC6301pg_RS10215 [WP_011244428_1] or trxA [WP_011378192_1] | -
NDPK5: Nucleoside-diphosphate kinase (ATP:dGDP) | ATP + DGDP ⇌ ADP + DGTP | cytosol | 2.7.4.6 | ndk [WP_011243919_1] | -
NTPP1: Nucleoside triphosphate pyrophosphorylase (dgtp) | DGTP + H2O → DGMP + H+ + Diphosphate | cytosol | 3.6.1.19 | mutY [WP_011243168_1] | -
NTD8: 5'-nucleotidase (dGMP) | DGMP + H2O → Deoxyguanosine + Phosphate | cytosol | 3.1.3.89 | PCC6301pg_RS07230 [WP_011242477_1] | -
RNDR4: Ribonucleoside-diphosphate reductase (UDP) | Reduced thioredoxin + UDP → DUDP + H2O + Oxidized thioredoxin | cytosol | 1.17.4.1 | PCC6301pg_RS10215 [WP_011244428_1] or trxA [WP_011378192_1] | -
URIDK2r: Uridylate kinase (dUMP) | ATP + DUMP ⇌ ADP + DUDP | cytosol | 2.7.4.9 | WP_071818109.1 | -
DTMPK: DTMP kinase | ATP + DTMP ⇌ ADP + DTDP | cytosol | 2.7.4.9 | tmk [WP_011377435_1] | -
NDPK4: Nucleoside-diphosphate kinase (ATP:dTDP) | ATP + DTDP ⇌ ADP + DTTP | cytosol | 2.7.4.6 | ndk [WP_011243919_1] | -
DURIK1: Deoxyuridine kinase (ATP:Deoxyuridine) | ATP + Deoxyuridine → ADP + DUMP + H+ | cytosol | 2.7.1.21 | - | -
NTD1: 5'-nucleotidase (dUMP) | DUMP + H2O → Deoxyuridine + Phosphate | cytosol | 3.1.3.89 | PCC6301pg_RS07230 [WP_011242477_1] or PCC6301pg_RS12955 [WP_011243907_1] | -
NTD5: 5'-nucleotidase (dTMP) | DTMP + H2O → Phosphate + Thymidine | cytosol | 3.1.3.89 | PCC6301pg_RS07230 [WP_011242477_1] or PCC6301pg_RS12955 [WP_011243907_1] | -
TMDK1: Thymidine kinase (ATP:thymidine) | ATP + Thymidine → ADP + DTMP + H+ | cytosol | 2.7.1.21 | - | -